Cysteine and methionine metabolism in Eubacterium callanderi
Subsystem of KBase model GCF_000152245.2, a genome-scale metabolic model of Eubacterium callanderi. It holds 17 reactions and 25 genes.
The model file names no subsystems; reactions are grouped by the subsystem or pathway that their identifiers have in BiGG, VMH, KEGG or MetaCyc, so a group may be only a fragment of its pathway.

1. acetyl-CoA:L-serine O-acetyltransferase, EC 2.3.1.30
   Acetyl-CoA + L-Serine → CoA + O-Acetyl-L-serine  (cytosol)
   Genes: ELI_RS11290

2. O3-acetyl-L-serine:hydrogen-sulfide 2-amino-2-carboxyethyltransferase, EC 2.5.1.47, 2.5.1.65
   H2S + O-Acetyl-L-serine → Acetate + L-Cysteine  (cytosol)
   Genes: ELI_RS03080 and cysK and cysK

3. O-Acetyl-L-homoserine succinate-lyase (adding cysteine), EC 2.5.1.48
   L-Cysteine + O-Acetyl-L-homoserine ⇌ Acetate + H+ + Cystathionine  (cytosol)
   Genes: ELI_RS16300

4. L-Cysteine hydrogen-sulfide-lyase (deaminating; pyruvate-forming), EC 4.1.99.1, 4.4.1.1, 4.4.1.28
   H2O + L-Cysteine → NH3 + Pyruvate + H+ + H2S  (cytosol)
   Genes: ELI_RS16305

5. O4-succinyl-L-homoserine:hydrogen sulfide S-(3-amino-3-carboxypropyl)transferase, EC 2.5.1.-, 2.5.1.48
   H2S + O-Succinyl-L-homoserine → Succinate + Homocysteine  (cytosol)
   Genes: ELI_RS00560

6. O-Succinyl-L-homoserine succinate-lyase (deaminating; 2-oxobutanoate-forming), EC 2.5.1.48, 4.3.1.-
   H2O + O-Succinyl-L-homoserine ⇌ NH3 + Succinate + H+ + 2-Oxobutyrate  (cytosol)
   Genes: ELI_RS16300

7. 5-Methyltetrahydrofolate:L-homocysteine S-methyltransferase, EC 2.1.1.13
   Homocysteine + 5-Methyltetrahydrofolate ⇌ L-Methionine + Tetrahydrofolate  (cytosol)
   Genes: ELI_RS02130 and ELI_RS01625 and ELI_RS02145 and ELI_RS08755 and ELI_RS02460 and ELI_RS08750 and ELI_RS04040 and ELI_RS16650 and ELI_RS18630 and ELI_RS16325 and ELI_RS06995

8. ATP:L-methionine S-adenosyltransferase, EC 2.5.1.6
   H2O + ATP + L-Methionine → Phosphate + PPi + S-Adenosyl-L-methionine + H+  (cytosol)
   Genes: metK

9. L-methionine:oxidized-thioredoxin S-oxidoreductase, EC 1.8.4.13, 1.8.4.14
   H2O + L-Methionine + trdox ⇌ L-Methionine S-oxide + trdrd  (cytosol)
   Genes: msrA and msrB

10. O-acetyl-L-homoserine acetate-lyase (L-homocysteine forming)
   H2S2O3 + O-Acetyl-L-homoserine + trdrd → Acetate + H+ + Sulfite + Homocysteine + trdox  (cytosol)
   Genes: ELI_RS00560

11. O-acetyl-L-homoserine:hydrogen sulfide S-(3-amino-3-carboxypropyl)transferase, EC 2.5.1.49, 4.2.99.10
   H2S + O-Acetyl-L-homoserine → Acetate + Homocysteine  (cytosol)
   Genes: ELI_RS00560

12. Methylthioadenosine methylthioribohydrolase, EC 3.2.2.16, 3.2.2.9
   H2O + 5-Methylthioadenosine ⇌ Adenine + 5-Methylthio-D-ribose  (cytosol)
   Genes: ELI_RS18390

13. S-methyl-5'-thioadenosine:phosphate S-methyl-5-thio-alpha-D-ribosyl-transferase, EC 2.4.2.28
   Phosphate + 5-Methylthioadenosine ⇌ Adenine + methylthioribose-1-phosphate  (cytosol)
   Genes: ELI_RS03285

14. S-Adenosyl-L-homocysteine homocysteinylribohydrolase, EC 3.2.2.9
   H2O + S-Adenosyl-homocysteine ⇌ Adenine + S-Ribosylhomocysteine  (cytosol)
   Genes: ELI_RS18390

15. 5-Methylthio-5-deoxy-D-ribose-1-phosphate ketol-isomerase, EC 5.3.1.23
   methylthioribose-1-phosphate ⇌ methylthioribulose-1-phosphate  (cytosol)
   Genes: mtnA

16. ATP:S5-methyl-5-thio-D-ribose 1-phosphotransferase, EC 2.7.1.100
   ATP + 5-Methylthio-D-ribose ⇌ ADP + H+ + methylthioribose-1-phosphate  (cytosol)
   Genes: ELI_RS00125

17. Succinyl-CoA:L-homoserine O-succinyltransferase, EC 2.3.1.46
   Succinyl-CoA + L-Homoserine → CoA + O-Succinyl-L-homoserine  (cytosol)
   Genes: metA